# Vancomycin resistance - Lactobacillus gallinarum
KEGG pathway lgl01502
Organism: Lactobacillus gallinarum (Prokaryotes > Bacteria > Bacilli > Lactobacillus)
Derived from the reference map by orthology, which does not show that the pathway is active here.
Class: Human Diseases > Drug resistance: antimicrobial

Vancomycin (VCM) is a glycopeptide antibiotic agent that inhibits the synthesis of peptidolgycan in the production of bacterial cell walls. It is active in most Gram-positive bacteria and acts by binding to the D-Ala-D-Ala C-terminus of pentapeptide, thus blocking the addition of subunits to the peptidoglycan backbone. The resistance to VCM was first described among enterococci in the late 1980s in Europe. Subsequently, vancomycin-resistant enteococci (VRE) have been observed in many countries. The genes encoding resistance are carried on plasmids that can tranfer themselves from cell to cell and on tranponsons that can jump from plamids to the chromosome. Up to now, at least six resistance operon types are characterized, namely VanA, VanB, VanC, VanD, VanE and VanG. The VanA and VanB operons are detected on plasmids or in the chromosome, whereas the rest are found in the chromosome. In addition, Streptomyces, which is non-pathogenic, non-glycopeptide-producing actinomycete, also shows high-level resistance to VCM. In Streptomyces, novel genes (vanK and vanJ) are characterized with no counterparts found in the resistance clusters of pathogenic bacteria. The expression of vancomycin resistance pathway is induced by the VanS-VanR two component system, and D-Ala-D-Lac or D-Ala-D-Ser dipsipeptides are formed in place of D-Ala-D-Ala dipeptide. Thus, VCM cannot bind to pentadepsipeptide[D-Lac] or pentadepsipeptide[D-Ser]. The D-Ala-D-Lac variation shows high levels of resistance to VCM, especially in VanA type, wheras the D-Ala-D-Ser variation shows low levels of resistance. The modified pepidoglycan can interact with cross-linking enzymes (PBPs), thus cell wall is successfully formed.

Genes
- AO203_02255: D-alanine--D-alanine ligase [K01921; EC 6.3.2.4]
- AO203_01605: alanine racemase [K01775; EC 5.1.1.1]
- AO203_01620: UDP-N-acetylmuramoyl-tripeptide--D-alanyl-D-alanine ligase [K01929; EC 6.3.2.10]
- AO203_07010: phospho-N-acetylmuramoyl-pentapeptide-transferase [K01000; EC 2.7.8.13]
- AO203_07020: UDP-diphospho-muramoylpentapeptide beta-N-acetylglucosaminyltransferase [K02563; EC 2.4.1.227]
